One subsystem of EMBL GEMs Paenibacillus sanguinis 2301083 DSM 16941, a genome-scale metabolic model of Paenibacillus sanguinis 2301083 DSM 16941: 12 reactions and 12 genes.
The model file names no subsystems; reactions are grouped by the subsystem or pathway that their identifiers have in BiGG, VMH, KEGG or MetaCyc, so a group may be only a fragment of its pathway.

1. Arabinose reductase, EC 1.1.1.2, 1.1.1.21
   L-Arabinose + H+ + NADPH <-> NADP+ + L Arabinitol  (cytosol)
   Genes: WP_018752480.1

2. Beta glucosidase  cellobiose, EC 3.2.1.21, 3.2.1.74
   H2O + Cellobiose -> 2 D-Glucose  (extracellular space)
   Genes: WP_018750146.1

3. Beta glucosidase  methyl alpha D glucoside, EC 3.2.1.21
   H2O + Alpha Methyl D glucoside -> D-Glucose + Methanol  (extracellular space)
   Genes: WP_018750146.1

4. Beta glucosidase, EC 3.2.1.21
   H2O + Beta Methylglucoside -> D-Glucose + Methanol  (extracellular space)
   Genes: WP_018750146.1

5. Glyoxalate carboligase, EC 4.1.1.47
   2 Glyoxylate + H+ -> CO2 + 2 Hydroxy 3 oxopropanoate  (cytosol)

6. 2 hydroxy 3 oxopropionate reductase  NAD, EC 1.1.1, 1.1.1.60
   (R)-Glycerate + NAD+ <-> H+ + NADH + 2 Hydroxy 3 oxopropanoate  (cytosol)
   Genes: WP_018750537.1

7. Gluconokinase, EC 2.7.1.12
   ATP + D Gluconate -> 6-Phospho-D-gluconate + ADP + H+  (cytosol)
   Genes: WP_040677550.1

8. Alpha N arabinofuranosidase
   3 H2O + Alpha L Arabinan -> 3 L-Arabinose  (extracellular space)
   Genes: WP_018750582.1

9. Maltodextrin glucosidase  dextrin
   2 H2O + Dextrin -> 2 D-Glucose  (cytosol)
   Genes: WP_018752722.1

10. B phosphoglucomutase, EC 5.4.2.6
   Beta D glucose 6 phosphate <-> Beta D Glucose 1 phosphate  (cytosol)
   Genes: WP_083930292.1

11. Salicin 6 phosphate glucohydrolase, EC 3.2.1.86
   H2O + Salicin 6-phosphate -> D-Glucose 6-phosphate + 2 Hydroxymethyl phenol  (cytosol)
   Genes: WP_018750234.1 or WP_018753441.1

12. Succinate dehydrogenase
   FADH2 [cytosol] + 2 H+ [extracellular space] + Menaquinone 7 [cytosol] -> FAD [cytosol] + 2 H+ [cytosol] + Menaquinol 7 [cytosol]
   Genes: WP_018752128.1 and WP_018752129.1 and WP_085979059.1

Genes: WP_018752480.1, WP_018750146.1, WP_040677550.1, WP_018750537.1, WP_018750582.1, WP_018752722.1, WP_083930292.1, WP_018750234.1, WP_018753441.1, WP_018752128.1, WP_018752129.1, WP_085979059.1

Subsystem: Carbohydrates and related molecules